Organism: Brassica rapa
Source: MapMan bin assignment (PLAZA 5.0)

Threonylcarbamoyl-AMP synthase (2):
BraA01t02414Z, BraA10t43855Z

KEOPS/EKC threonylcarbamoyl-AMP synthase complex (9):
BraA01t01340Z, BraA03t10832Z, BraA03t10833Z, BraA03t10836Z, BraA03t10838Z, BraA03t10841Z, BraA03t15367Z, BraA06t26586Z, BraA10t43137Z

Mitochondrial tRNA threonylcarbamoyl transferase (1):
BraA05t19495Z

TRNA (1):
BraA08t33984Z

MapMan bin: RNA processing > RNA modification > N6-threonylcarbamoylation
Identifier: 16.5.2
Parent bin: RNA processing > RNA modification
Child terms with annotated genes: RNA processing > RNA modification > N6-threonylcarbamoylation > threonylcarbamoyl-AMP synthase (SUA5) (2); RNA processing > RNA modification > N6-threonylcarbamoylation > KEOPS/EKC threonylcarbamoyl-AMP synthase complex (9); RNA processing > RNA modification > N6-threonylcarbamoylation > mitochondrial tRNA threonylcarbamoyl transferase (1); RNA processing > RNA modification > N6-threonylcarbamoylation > tRNA adenine-N6-methyltransferase (1)
